# Sulfur metabolism - Frateuria edaphi
KEGG pathway fed00920
Organism: Frateuria edaphi (Prokaryotes > Bacteria > other Gammaproteobacteria > Frateuria)
Genes are placed on KEGG's reference pathway by orthology. The organism may not use every step.
Class: Metabolism > Energy metabolism

[Assimilatory sulfate reduction, sulfate => H2S (module M00176, complete in this genome)]
(1) Sulfate <=> Adenylyl sulfate. ATP + Sulfate <=> Diphosphate + Adenylyl sulfate (R00529, EC 2.7.7.4). Catalysed by bifunctional enzyme CysN/CysC: cysN (LQ772_01825), cysN (LQ772_13470); sulfate adenylyltransferase subunit 2: cysD (LQ772_01820), cysD (LQ772_13465); sulfate adenylyltransferase: sat (LQ772_09730).
(2) Adenylyl sulfate => 3'-Phosphoadenylyl sulfate. ATP + Adenylyl sulfate <=> ADP + 3'-Phosphoadenylyl sulfate (R00509, EC 2.7.1.25). Catalysed by bifunctional enzyme CysN/CysC: cysN.
(3) 3'-Phosphoadenylyl sulfate => Sulfite. Thioredoxin + 3'-Phosphoadenylyl sulfate <=> Thioredoxin disulfide + Sulfite + Adenosine 3',5'-bisphosphate (R02021, EC 1.8.4.8). Catalysed by phosphoadenosine phosphosulfate reductase: LQ772_09735.
(4) Sulfite <=> Hydrogen sulfide. Hydrogen sulfide + 3 NADP+ + 3 H2O <=> Sulfite + 3 NADPH + 3 H+ (R00858, EC 1.8.1.2). Catalysed by sulfite reductase (NADPH) flavoprotein alpha-component: LQ772_09745; sulfite reductase (NADPH) hemoprotein beta-component: cysI (LQ772_09740).

[Further reactions]
3-(Methylthio)propanoyl-CoA => 3-(Methylthio)acryloyl-CoA. 3-(Methylthio)propanoyl-CoA + Acceptor <=> 3-(Methylthio)acryloyl-CoA + Reduced acceptor (R11130, EC 1.3.99.41). Catalysed by 3-(methylsulfanyl)propanoyl-CoA dehydrogenase: LQ772_13065.
O-Acetyl-L-serine + Hydrogen sulfide => L-Cysteine. O-Acetyl-L-serine + Hydrogen sulfide <=> L-Cysteine + Acetate (R00897, EC 2.5.1.47). Catalysed by cysteine synthase: LQ772_07525, cysK (LQ772_09715).
Thiosulfate => Tetrathionate. 2 Thiosulfate + 2 Ferricytochrome c <=> Tetrathionate + 2 Ferrocytochrome c (R00029, EC 1.8.2.2). Catalysed by thiosulfate dehydrogenase: LQ772_03505.
3'-Phosphoadenylyl sulfate => Adenylyl sulfate. 3'-Phosphoadenylyl sulfate + H2O <=> Adenylyl sulfate + Orthophosphate (R00508, EC 3.1.3.7). Catalysed by 3'(2'), 5'-bisphosphate nucleotidase: cysQ (LQ772_04330).
O-Succinyl-L-homoserine + Hydrogen sulfide => Succinate + L-Homocysteine. O-Succinyl-L-homoserine + Hydrogen sulfide <=> L-Homocysteine + Succinate (R01288, EC 2.5.1.48). Catalysed by cystathionine gamma-synthase: metB (LQ772_13255).
Hydrogen sulfide => Polysulfide. n Hydrogen sulfide + n Quinone <=> Polysulfide + n Hydroquinone (R10152, EC 1.8.5.4). Catalysed by sulfide:quinone oxidoreductase: LQ772_08390.
Methanethiol => Dimethyl sulfide. S-Adenosyl-L-methionine + Methanethiol <=> S-Adenosyl-L-homocysteine + Dimethyl sulfide (R11546, EC 2.1.1.334). Catalysed by methanethiol S-methyltransferase: LQ772_14875.
Thiosulfate => Sulfite. Thiosulfate + Cyanide ion <=> Sulfite + Thiocyanate (R01931, EC 2.8.1.1). Catalysed by thiosulfate/3-mercaptopyruvate sulfurtransferase: LQ772_10415.
L-Homoserine => O-Succinyl-L-homoserine. Succinyl-CoA + L-Homoserine <=> CoA + O-Succinyl-L-homoserine (R01777, EC 2.3.1.46). Catalysed by homoserine O-acetyltransferase/O-succinyltransferase: LQ772_07770, LQ772_13260.

[Other genes on the map]
LQ772_05710: sulfate ABC transporter substrate-binding protein [K23163]
cysT (LQ772_05705): sulfate ABC transporter permease subunit CysT [K02046]
cysW (LQ772_05700): sulfate ABC transporter permease subunit CysW [K02047]

[Modules complete in this genome]
Assimilatory sulfate reduction, sulfate => H2S (M00176)
